# Fatty acid biosynthesis - Xenorhabdus doucetiae
KEGG pathway xdo00061
Organism: Xenorhabdus doucetiae (Prokaryotes > Bacteria > Enterobacteria > Xenorhabdus)
Derived from the reference map by orthology, which does not show that the pathway is active here.
Class: Metabolism > Lipid metabolism

[Fatty acid biosynthesis, elongation (module M00083, complete in this genome)]
Step 1: Acetyl-[acyl-carrier protein] + Malonyl-[acyl-carrier protein] => Acetoacetyl-[acp]. Acetyl-[acyl-carrier protein] + Malonyl-[acyl-carrier protein] <=> Acetoacetyl-[acp] + CO2 + Acyl-carrier protein (R04355, EC 2.3.1.179, 2.3.1.41). Catalysed by 3-oxoacyl-[acyl-carrier-protein] synthase I: fabB (XDD1_2640), XDD1_3472; 3-oxoacyl-[acyl-carrier-protein] synthase II: fabF (XDD1_2501), XDD1_3475.
Step 2: Acetoacetyl-[acp] <=> (3R)-3-Hydroxybutanoyl-[acyl-carrier protein]. (3R)-3-Hydroxybutanoyl-[acyl-carrier protein] + NADP+ <=> Acetoacetyl-[acp] + NADPH + H+ (R04533, EC 1.1.1.100). Catalysed by 3-oxoacyl-[acyl-carrier protein] reductase: fabG (XDD1_2503), XDD1_2683, fabG (XDD1_2932), fabG (XDD1_3344), fabG (XDD1_3474).
Step 3: (3R)-3-Hydroxybutanoyl-[acyl-carrier protein] <=> But-2-enoyl-[acyl-carrier protein]. (3R)-3-Hydroxybutanoyl-[acyl-carrier protein] <=> But-2-enoyl-[acyl-carrier protein] + H2O (R04428, EC 4.2.1.59). Catalysed by 3-hydroxyacyl-[acyl-carrier protein] dehydratase / trans-2-decenoyl-[acyl-carrier protein] isomerase: fabA (XDD1_1604); 3-hydroxyacyl-[acyl-carrier-protein] dehydratase: fabZ (XDD1_3295).
Step 4: But-2-enoyl-[acyl-carrier protein] <=> Butyryl-[acp]. Butyryl-[acp] + NAD+ <=> But-2-enoyl-[acyl-carrier protein] + NADH + H+ (R04429, EC 1.3.1.9). Catalysed by enoyl-[acyl-carrier protein] reductase I: fabI (XDD1_1869). Alternatively: Butyryl-[acp] + NADP+ <=> But-2-enoyl-[acyl-carrier protein] + NADPH + H+ (R04430, EC 1.3.1.10). Catalysed by enoyl-[acyl-carrier protein] reductase I: fabI.
Step 5: Butyryl-[acp] + Malonyl-[acyl-carrier protein] => 3-Oxohexanoyl-[acp]. Butyryl-[acp] + Malonyl-[acyl-carrier protein] <=> 3-Oxohexanoyl-[acp] + CO2 + Acyl-carrier protein (R04952, EC 2.3.1.179, 2.3.1.41). Catalysed by 3-oxoacyl-[acyl-carrier-protein] synthase I: fabB, XDD1_3472; 3-oxoacyl-[acyl-carrier-protein] synthase II: fabF, XDD1_3475.
Step 6: 3-Oxohexanoyl-[acp] <=> (3R)-3-Hydroxyhexanoyl-[acyl-carrier protein]. (3R)-3-Hydroxyhexanoyl-[acyl-carrier protein] + NADP+ <=> 3-Oxohexanoyl-[acp] + NADPH + H+ (R04953, EC 1.1.1.100). Catalysed by 3-oxoacyl-[acyl-carrier protein] reductase: fabG, XDD1_2683.
Step 7: (3R)-3-Hydroxyhexanoyl-[acyl-carrier protein] <=> trans-Hex-2-enoyl-[acp]. (3R)-3-Hydroxyhexanoyl-[acyl-carrier protein] <=> trans-Hex-2-enoyl-[acp] + H2O (R04954, EC 4.2.1.59). Catalysed by 3-hydroxyacyl-[acyl-carrier protein] dehydratase / trans-2-decenoyl-[acyl-carrier protein] isomerase: fabA; 3-hydroxyacyl-[acyl-carrier-protein] dehydratase: fabZ.
Step 8: trans-Hex-2-enoyl-[acp] <=> Hexanoyl-[acp]. Hexanoyl-[acp] + NAD+ <=> trans-Hex-2-enoyl-[acp] + NADH + H+ (R04955, EC 1.3.1.9). Catalysed by enoyl-[acyl-carrier protein] reductase I: fabI. Alternatively: Hexanoyl-[acp] + NADP+ <=> trans-Hex-2-enoyl-[acp] + NADPH + H+ (R04956, EC 1.3.1.10). Catalysed by enoyl-[acyl-carrier protein] reductase I: fabI.
Step 9: Hexanoyl-[acp] + Malonyl-[acyl-carrier protein] => 3-Oxooctanoyl-[acp]. Hexanoyl-[acp] + Malonyl-[acyl-carrier protein] <=> 3-Oxooctanoyl-[acp] + CO2 + Acyl-carrier protein (R04957, EC 2.3.1.179, 2.3.1.41). Catalysed by 3-oxoacyl-[acyl-carrier-protein] synthase I: fabB, XDD1_3472; 3-oxoacyl-[acyl-carrier-protein] synthase II: fabF, XDD1_3475.
Step 10: 3-Oxooctanoyl-[acp] <=> (3R)-3-Hydroxyoctanoyl-[acyl-carrier protein]. (3R)-3-Hydroxyoctanoyl-[acyl-carrier protein] + NADP+ <=> 3-Oxooctanoyl-[acp] + NADPH + H+ (R04536, EC 1.1.1.100). Catalysed by 3-oxoacyl-[acyl-carrier protein] reductase: fabG, XDD1_2683.
Step 11: (3R)-3-Hydroxyoctanoyl-[acyl-carrier protein] <=> trans-Oct-2-enoyl-[acp]. (3R)-3-Hydroxyoctanoyl-[acyl-carrier protein] <=> trans-Oct-2-enoyl-[acp] + H2O (R04537, EC 4.2.1.59). Catalysed by 3-hydroxyacyl-[acyl-carrier protein] dehydratase / trans-2-decenoyl-[acyl-carrier protein] isomerase: fabA; 3-hydroxyacyl-[acyl-carrier-protein] dehydratase: fabZ.
Step 12: trans-Oct-2-enoyl-[acp] <=> Octanoyl-[acp]. Octanoyl-[acp] + NAD+ <=> trans-Oct-2-enoyl-[acp] + NADH + H+ (R04958, EC 1.3.1.9). Catalysed by enoyl-[acyl-carrier protein] reductase I: fabI. Alternatively: Octanoyl-[acp] + NADP+ <=> trans-Oct-2-enoyl-[acp] + NADPH + H+ (R04959, EC 1.3.1.10). Catalysed by enoyl-[acyl-carrier protein] reductase I: fabI.
Step 13: Octanoyl-[acp] + Malonyl-[acyl-carrier protein] => 3-Oxodecanoyl-[acp]. Octanoyl-[acp] + Malonyl-[acyl-carrier protein] <=> 3-Oxodecanoyl-[acp] + CO2 + Acyl-carrier protein (R04960, EC 2.3.1.179, 2.3.1.41). Catalysed by 3-oxoacyl-[acyl-carrier-protein] synthase I: fabB, XDD1_3472; 3-oxoacyl-[acyl-carrier-protein] synthase II: fabF, XDD1_3475.
Step 14: 3-Oxodecanoyl-[acp] <=> (3R)-3-Hydroxydecanoyl-[acyl-carrier protein]. (3R)-3-Hydroxydecanoyl-[acyl-carrier protein] + NADP+ <=> 3-Oxodecanoyl-[acp] + NADPH (R04534, EC 1.1.1.100). Catalysed by 3-oxoacyl-[acyl-carrier protein] reductase: fabG, XDD1_2683.
Step 15: (3R)-3-Hydroxydecanoyl-[acyl-carrier protein] <=> trans-Dec-2-enoyl-[acp]. (3R)-3-Hydroxydecanoyl-[acyl-carrier protein] <=> trans-Dec-2-enoyl-[acp] + H2O (R04535, EC 4.2.1.59). Catalysed by 3-hydroxyacyl-[acyl-carrier protein] dehydratase / trans-2-decenoyl-[acyl-carrier protein] isomerase: fabA; 3-hydroxyacyl-[acyl-carrier-protein] dehydratase: fabZ.
Step 16: trans-Dec-2-enoyl-[acp] <=> Decanoyl-[acp]. Decanoyl-[acp] + NAD+ <=> trans-Dec-2-enoyl-[acp] + NADH + H+ (R04961, EC 1.3.1.9). Catalysed by enoyl-[acyl-carrier protein] reductase I: fabI. Alternatively: Decanoyl-[acp] + NADP+ <=> trans-Dec-2-enoyl-[acp] + NADPH + H+ (R04962, EC 1.3.1.10). Catalysed by enoyl-[acyl-carrier protein] reductase I: fabI.
Step 17: Decanoyl-[acp] + Malonyl-[acyl-carrier protein] => 3-Oxododecanoyl-[acp]. Decanoyl-[acp] + Malonyl-[acyl-carrier protein] <=> 3-Oxododecanoyl-[acp] + CO2 + Acyl-carrier protein (R04963, EC 2.3.1.179, 2.3.1.41). Catalysed by 3-oxoacyl-[acyl-carrier-protein] synthase I: fabB, XDD1_3472; 3-oxoacyl-[acyl-carrier-protein] synthase II: fabF, XDD1_3475.
Step 18: 3-Oxododecanoyl-[acp] <=> (3R)-3-Hydroxydodecanoyl-[acyl-carrier protein]. (3R)-3-Hydroxydodecanoyl-[acyl-carrier protein] + NADP+ <=> 3-Oxododecanoyl-[acp] + NADPH + H+ (R04964, EC 1.1.1.100). Catalysed by 3-oxoacyl-[acyl-carrier protein] reductase: fabG, XDD1_2683.
Step 19: (3R)-3-Hydroxydodecanoyl-[acyl-carrier protein] <=> trans-Dodec-2-enoyl-[acp]. (3R)-3-Hydroxydodecanoyl-[acyl-carrier protein] <=> trans-Dodec-2-enoyl-[acp] + H2O (R04965, EC 4.2.1.59). Catalysed by 3-hydroxyacyl-[acyl-carrier protein] dehydratase / trans-2-decenoyl-[acyl-carrier protein] isomerase: fabA; 3-hydroxyacyl-[acyl-carrier-protein] dehydratase: fabZ.
Step 20: trans-Dodec-2-enoyl-[acp] <=> Dodecanoyl-[acyl-carrier protein]. Dodecanoyl-[acyl-carrier protein] + NAD+ <=> trans-Dodec-2-enoyl-[acp] + NADH + H+ (R04724, EC 1.3.1.9). Catalysed by enoyl-[acyl-carrier protein] reductase I: fabI. Alternatively: Dodecanoyl-[acyl-carrier protein] + NADP+ <=> trans-Dodec-2-enoyl-[acp] + NADPH + H+ (R04725, EC 1.3.1.10). Catalysed by enoyl-[acyl-carrier protein] reductase I: fabI.
Step 21: Dodecanoyl-[acyl-carrier protein] + Malonyl-[acyl-carrier protein] => 3-Oxotetradecanoyl-[acp]. Dodecanoyl-[acyl-carrier protein] + Malonyl-[acyl-carrier protein] <=> 3-Oxotetradecanoyl-[acp] + CO2 + Acyl-carrier protein (R04726, EC 2.3.1.179, 2.3.1.41). Catalysed by 3-oxoacyl-[acyl-carrier-protein] synthase I: fabB, XDD1_3472; 3-oxoacyl-[acyl-carrier-protein] synthase II: fabF, XDD1_3475.
Step 22: 3-Oxotetradecanoyl-[acp] <=> (3R)-3-Hydroxytetradecanoyl-[acyl-carrier protein]. (3R)-3-Hydroxytetradecanoyl-[acyl-carrier protein] + NADP+ <=> 3-Oxotetradecanoyl-[acp] + NADPH + H+ (R04566, EC 1.1.1.100). Catalysed by 3-oxoacyl-[acyl-carrier protein] reductase: fabG, XDD1_2683.
Step 23: (3R)-3-Hydroxytetradecanoyl-[acyl-carrier protein] <=> trans-Tetradec-2-enoyl-[acp]. (3R)-3-Hydroxytetradecanoyl-[acyl-carrier protein] <=> trans-Tetradec-2-enoyl-[acp] + H2O (R04568, EC 4.2.1.59). Catalysed by 3-hydroxyacyl-[acyl-carrier protein] dehydratase / trans-2-decenoyl-[acyl-carrier protein] isomerase: fabA; 3-hydroxyacyl-[acyl-carrier-protein] dehydratase: fabZ.
Step 24: trans-Tetradec-2-enoyl-[acp] <=> Tetradecanoyl-[acp]. Tetradecanoyl-[acp] + NAD+ <=> trans-Tetradec-2-enoyl-[acp] + NADH + H+ (R04966, EC 1.3.1.9). Catalysed by enoyl-[acyl-carrier protein] reductase I: fabI. Alternatively: Tetradecanoyl-[acp] + NADP+ <=> trans-Tetradec-2-enoyl-[acp] + NADPH + H+ (R04967, EC 1.3.1.10). Catalysed by enoyl-[acyl-carrier protein] reductase I: fabI.
Step 25: Tetradecanoyl-[acp] + Malonyl-[acyl-carrier protein] => 3-Oxohexadecanoyl-[acp]. Tetradecanoyl-[acp] + Malonyl-[acyl-carrier protein] <=> 3-Oxohexadecanoyl-[acp] + CO2 + Acyl-carrier protein (R04968, EC 2.3.1.179, 2.3.1.41). Catalysed by 3-oxoacyl-[acyl-carrier-protein] synthase I: fabB, XDD1_3472; 3-oxoacyl-[acyl-carrier-protein] synthase II: fabF, XDD1_3475.
Step 26: 3-Oxohexadecanoyl-[acp] <=> (3R)-3-Hydroxypalmitoyl-[acyl-carrier protein]. (3R)-3-Hydroxypalmitoyl-[acyl-carrier protein] + NADP+ <=> 3-Oxohexadecanoyl-[acp] + NADPH + H+ (R04543, EC 1.1.1.100). Catalysed by 3-oxoacyl-[acyl-carrier protein] reductase: fabG, XDD1_2683.
Step 27: (3R)-3-Hydroxypalmitoyl-[acyl-carrier protein] <=> trans-Hexadec-2-enoyl-[acp]. (3R)-3-Hydroxypalmitoyl-[acyl-carrier protein] <=> trans-Hexadec-2-enoyl-[acp] + H2O (R04544, EC 4.2.1.59). Catalysed by 3-hydroxyacyl-[acyl-carrier protein] dehydratase / trans-2-decenoyl-[acyl-carrier protein] isomerase: fabA; 3-hydroxyacyl-[acyl-carrier-protein] dehydratase: fabZ.
Step 28: trans-Hexadec-2-enoyl-[acp] <=> Hexadecanoyl-[acp]. Hexadecanoyl-[acp] + NAD+ <=> trans-Hexadec-2-enoyl-[acp] + NADH + H+ (R04969, EC 1.3.1.9). Catalysed by enoyl-[acyl-carrier protein] reductase I: fabI. Alternatively: Hexadecanoyl-[acp] + NADP+ <=> trans-Hexadec-2-enoyl-[acp] + NADPH + H+ (R04970, EC 1.3.1.10). Catalysed by enoyl-[acyl-carrier protein] reductase I: fabI.

[Fatty acid biosynthesis, initiation (module M00082, complete in this genome)]
Step 1: Acetyl-CoA <=> Malonyl-CoA. ATP + Acetyl-CoA + HCO3- <=> ADP + Orthophosphate + Malonyl-CoA (R00742, EC 6.4.1.2). Catalysed by acetyl-CoA carboxylase, biotin carboxylase subunit: accC (XDD1_3558); acetyl-CoA carboxylase carboxyl transferase subunit alpha: accA (XDD1_3290); acetyl-CoA carboxylase carboxyl transferase subunit beta: accD (XDD1_2653); acetyl-CoA carboxylase biotin carboxyl carrier protein: accB (XDD1_3557); acetyl-CoA/propionyl-CoA/long-chain acyl-CoA carboxylase, biotin carboxylase, biotin carboxyl carrier protein: bccA (XDD1_3596).
Step 2: Malonyl-CoA => Malonyl-[acyl-carrier protein]. Malonyl-CoA + Acyl-carrier protein <=> CoA + Malonyl-[acyl-carrier protein] (R01626, EC 2.3.1.39). Catalysed by [acyl-carrier-protein] S-malonyltransferase: fabD (XDD1_2504), XDD1_2717.
Step 3: From the substrate of step 1: Acetyl-CoA => Acetyl-[acyl-carrier protein]. Reaction R01624. No gene is listed for this step.
Step 4: Acetyl-[acyl-carrier protein] + Malonyl-[acyl-carrier protein] => Acetoacetyl-[acp]. Reaction R04355 (fabB, XDD1_3472, fabF, XDD1_3475), as in step 1 of module M00083.
* Alternative to steps 3-4: Acetyl-CoA + Malonyl-[acyl-carrier protein] => Acetoacetyl-[acp]. Acetyl-CoA + Malonyl-[acyl-carrier protein] <=> Acetoacetyl-[acp] + CoA + CO2 (R10707, EC 2.3.1.180). Catalysed by 3-oxoacyl-[acyl-carrier-protein] synthase III: XDD1_0688, fabH (XDD1_2505), XDD1_2680.

[Further reactions]
* Hexadecanoic acid => Palmitoyl-CoA. ATP + Hexadecanoic acid + CoA <=> AMP + Palmitoyl-CoA + Diphosphate (R01280, EC 6.2.1.3). Catalysed by long-chain-fatty-acid---CoA ligase: fadD (XDD1_2084), XDD1_3031.
* Acyl-[acyl-carrier protein] + Malonyl-[acyl-carrier protein] => 3-Oxoacyl-[acyl-carrier protein]. Acyl-[acyl-carrier protein] + Malonyl-[acyl-carrier protein] <=> 3-Oxoacyl-[acyl-carrier protein] + CO2 + Acyl-carrier protein (R02768, EC 2.3.1.179, 2.3.1.41). Catalysed by 3-oxoacyl-[acyl-carrier-protein] synthase I: fabB, XDD1_3472; 3-oxoacyl-[acyl-carrier-protein] synthase II: fabF, XDD1_3475.
* 3-Oxoacyl-[acyl-carrier protein] <=> (3R)-3-Hydroxyacyl-[acyl-carrier protein]. (3R)-3-Hydroxyacyl-[acyl-carrier protein] + NADP+ <=> 3-Oxoacyl-[acyl-carrier protein] + NADPH + H+ (R02767, EC 1.1.1.100). Catalysed by 3-oxoacyl-[acyl-carrier protein] reductase: fabG, XDD1_2683.
* (3R)-3-Hydroxyacyl-[acyl-carrier protein] <=> trans-2,3-Dehydroacyl-[acyl-carrier protein]. (3R)-3-Hydroxyacyl-[acyl-carrier protein] <=> trans-2,3-Dehydroacyl-[acyl-carrier protein] + H2O (R10208, EC 4.2.1.59). Catalysed by 3-hydroxyacyl-[acyl-carrier protein] dehydratase / trans-2-decenoyl-[acyl-carrier protein] isomerase: fabA; 3-hydroxyacyl-[acyl-carrier-protein] dehydratase: fabZ.
* trans-2,3-Dehydroacyl-[acyl-carrier protein] <=> Acyl-[acyl-carrier protein]. Acyl-[acyl-carrier protein] + NAD+ <=> trans-2,3-Dehydroacyl-[acyl-carrier protein] + NADH + H+ (R01403, EC 1.3.1.9). Catalysed by enoyl-[acyl-carrier protein] reductase I: fabI.
* trans-2,3-Dehydroacyl-[acyl-carrier protein] <=> Acyl-[acyl-carrier protein]. Acyl-[acyl-carrier protein] + NADP+ <=> trans-2,3-Dehydroacyl-[acyl-carrier protein] + NADPH + H+ (R01404, EC 1.3.1.10). Catalysed by enoyl-[acyl-carrier protein] reductase I: fabI.
* Hexadecanoyl-[acp] + Malonyl-[acyl-carrier protein] => 3-Oxostearoyl-[acp]. Hexadecanoyl-[acp] + Malonyl-[acyl-carrier protein] <=> 3-Oxostearoyl-[acp] + Acyl-carrier protein + CO2 (R07762, EC 2.3.1.179, 2.3.1.41). Catalysed by 3-oxoacyl-[acyl-carrier-protein] synthase I: fabB, XDD1_3472; 3-oxoacyl-[acyl-carrier-protein] synthase II: fabF, XDD1_3475.
* 3-Oxostearoyl-[acp] <=> (3R)-3-Hydroxyoctadecanoyl-[acyl-carrier protein]. 3-Oxostearoyl-[acp] + NADPH + H+ <=> (3R)-3-Hydroxyoctadecanoyl-[acyl-carrier protein] + NADP+ (R07763, EC 1.1.1.100). Catalysed by 3-oxoacyl-[acyl-carrier protein] reductase: fabG, XDD1_2683.
* (3R)-3-Hydroxyoctadecanoyl-[acyl-carrier protein] <=> (2E)-Octadecenoyl-[acp]. (3R)-3-Hydroxyoctadecanoyl-[acyl-carrier protein] <=> (2E)-Octadecenoyl-[acp] + H2O (R07764, EC 2.3.1.-, 4.2.1.-). Catalysed by 3-hydroxyacyl-[acyl-carrier-protein] dehydratase: fabZ.
* (2E)-Octadecenoyl-[acp] <=> Octadecanoyl-[acyl-carrier protein]. (2E)-Octadecenoyl-[acp] + NADH + H+ <=> Octadecanoyl-[acyl-carrier protein] + NAD+ (R07765, EC 1.3.1.9). Catalysed by enoyl-[acyl-carrier protein] reductase I: fabI.
* trans-Dec-2-enoyl-[acp] <=> cis-Dec-3-enoyl-[acp] (R07639, EC 5.3.3.14). Catalysed by 3-hydroxyacyl-[acyl-carrier protein] dehydratase / trans-2-decenoyl-[acyl-carrier protein] isomerase: fabA.
* Long-chain fatty acid => Long-chain acyl-CoA. ATP + Long-chain fatty acid + CoA <=> AMP + Diphosphate + Long-chain acyl-CoA (R00390, EC 6.2.1.3). Catalysed by long-chain-fatty-acid---CoA ligase: fadD, XDD1_3031.

[Other genes on the map]
* acpP (XDD1_2502): Acyl carrier protein [K02078]
* XDD1_2681: conserved protein of unknown function [K02078]
* XDD1_3462: acyl carrier protein [K02078]
* acpP (XDD1_3463): Acyl carrier protein 2 [K02078]

[Modules complete in this genome]
* beta-Oxidation, acyl-CoA synthesis (M00086)
* Fatty acid biosynthesis, initiation (M00082)
* Fatty acid biosynthesis, elongation (M00083)
